Histidine biosynthesis in Acetoanaerobium sticklandii DSM 519

Genome GCF_000196455.1 (Clostridia); 8 of 11 orthologous groups present.

- PrsA, Phosphoribosylpyrophosphate synthetase (COG0462; EC 2.7.6.1): CLOST_RS02495 (WP_013360696.1, 318 aa), CLOST_RS12570 (WP_013362689.1, 269 aa)
- HisG, ATP phosphoribosyltransferase (COG0040; EC 2.4.2.17): CLOST_RS02865 (WP_013360739.1, 207 aa)
- HisA, Phosphoribosylformimino-5-aminoimidazole carboxamide ribonucleotide (ProFAR) isomerase (COG0106; EC 5.3.1.16): CLOST_RS02890 (WP_013360744.1, 244 aa)
- HisF, Imidazole glycerol-phosphate, synthase subunit (COG0107; EC 4.3.2.10): CLOST_RS02895 (WP_013360745.1, 252 aa)
- HisH, Imidazole glycerol-phosphate synthase, glutamine amidotransferase subunit (COG0118; EC 4.3.2.10): CLOST_RS02885 (WP_013360743.1, 208 aa)
- HisB2, Imidazole glycerol-phosphate dehydratase (COG0131; EC 4.2.1.19): CLOST_RS02880 (WP_013360742.1, 194 aa)
- HIS2, Histidinol phosphatase, PHP family (COG1387; EC 3.1.3.15): CLOST_RS08405 (WP_013361871.1, 244 aa), CLOST_RS11895 (WP_013362578.1, 269 aa)
- HisD, Histidinol dehydrogenase (COG0141; EC 1.1.1.23): CLOST_RS02870 (WP_013360740.1, 424 aa)
Not found in this genome: HisI2 (COG0140), HisI1 (COG0139), HisB1/GmhB (COG0241)
